One subsystem of EMBL GEMs Mycoplasma auris 15026, a genome-scale metabolic model of Mycoplasma auris 15026: 3 reactions.
The model file names no subsystems; reactions are grouped by the subsystem or pathway that their identifiers have in BiGG, VMH, KEGG or MetaCyc, so a group may be only a fragment of its pathway.

- CTP + R Mevalonate => CDP + H+ + R 5 Phosphomevalonate in the cytosol. Mevalonate kinase  ctp (EC 2.7.1.36), no gene assigned.
- ATP + R 5 Phosphomevalonate => ADP + R 5 Diphosphomevalonate in the cytosol. Phosphomevalonate kinase (EC 2.7.4.2), no gene assigned.
- ATP + R 5 Diphosphomevalonate => ADP + CO2 + Isopentenyl diphosphate + Phosphate in the cytosol. Diphosphomevalonate decarboxylase (EC 4.1.1.33), no gene assigned.

Subsystem: Sterol Biosynthesis